Pantothenate/CoA biosynthesis in Neobacillus drentensis JC05

Genome GCF_021560175.1 (Bacilli); 7 of 13 orthologous groups present.

- PanB, Ketopantoate hydroxymethyltransferase (COG0413; EC 2.1.2.11): L1999_RS20460 (WP_235744411.1, 278 aa)
  (6R)-5,10-methylene-5,6,7,8-tetrahydrofolate + 3-methyl-2-oxobutanoate + H2O = 2-dehydropantoate + (6S)-5,6,7,8-tetrahydrofolate
- PanE, Ketopantoate reductase (COG1893; EC 1.1.1.169): L1999_RS04990 (WP_235742564.1, 304 aa), L1999_RS08175 (WP_235743093.1, 298 aa)
  (R)-pantoate + NADP(+) = 2-dehydropantoate + NADPH + H(+)
- PanD, Aspartate 1-decarboxylase (COG0853; EC 4.1.1.11): L1999_RS20450 (WP_235740254.1, 127 aa)
  L-aspartate + H(+) = beta-alanine + CO2
- PanC, Pantothenate synthetase (pantoate--beta-alanine ligase, AMP-forming) (COG0414; EC 6.3.2.1): L1999_RS20455 (WP_235740255.1, 282 aa)
  (R)-pantoate + beta-alanine + ATP = (R)-pantothenate + AMP + diphosphate + H(+)
- CoaBC, Phosphopantothenoylcysteine synthetase (COG0452; EC 4.1.1.36;EC 6.3.2.5): L1999_RS08430 (WP_235743133.1, 407 aa)
  N-[(R)-4-phosphopantothenoyl]-L-cysteine + H(+) = (R)-4'-phosphopantetheine + CO2; (R)-4'-phosphopantothenate + L-cysteine + CTP = N-[(R)-4-phosphopantothenoyl]-L-cysteine + CMP + diphosphate + H(+)
- CoaD, Phosphopantetheine adenylyltransferase (COG0669; EC 2.7.7.3): L1999_RS08110 (WP_235743081.1, 160 aa)
  (R)-4'-phosphopantetheine + ATP + H(+) = 3'-dephospho-CoA + diphosphate
- CoaE, Dephospho-CoA kinase (COG0237; EC 2.7.1.24): L1999_RS22975 (WP_235740669.1, 201 aa)
  3'-dephospho-CoA + ATP = ADP + CoA + H(+)
Not found in this genome: GadA (COG0076), aPPS (COG1701), CoaA (COG1072), PanK (COG5146), PoK (COG1829), CAB4 (COG1019)
